Organism: Euzebyella marina. Proteins placed by automatic annotation (unreviewed entries).

Member: 3-deoxy-8-phosphooctulonate synthase (EC 2.5.1.55). Genes: D1013_16595 (A0A3G2L9K4)
  D-arabinose 5-phosphate + phosphoenolpyruvate + H2O = 3-deoxy-alpha-D-manno-2-octulosonate-8-phosphate + phosphate [RHEA:14053]

Pathway: lipopolysaccharide biosynthesis (bacterial outer membrane biogenesis) in Euzebyella marina.
